Pathway: Degradation of flavonoids - Antarcticibacterium arcticum
KEGG pathway anp00946
Organism: Antarcticibacterium arcticum (Prokaryotes > Bacteria > Bacteroidota > Antarcticibacterium)
Projected from a reference pathway through KEGG orthologs, so not all of it need apply to this organism.
Class: Metabolism > Biosynthesis of other secondary metabolites

[Reactions]
* Daidzin => Daidzein. Daidzin + H2O <=> Daidzein + beta-D-Glucose (R13051, EC 3.2.1.21). Catalysed by beta-glucosidase: FK178_13190, bglX (FK178_13195).
* Genistin => Genistein. Genistin + H2O <=> Genistein + beta-D-Glucose (R13052, EC 3.2.1.21). Catalysed by beta-glucosidase: FK178_13190, bglX.
* Isoquercitrin => Quercetin. Isoquercitrin + H2O <=> Quercetin + beta-D-Glucose (R13065, EC 3.2.1.21). Catalysed by beta-glucosidase: FK178_13190, bglX.
* Naringenin 7-O-beta-D-glucoside => Naringenin. Naringenin 7-O-beta-D-glucoside + H2O <=> Naringenin + beta-D-Glucose (R13081, EC 3.2.1.21). Catalysed by beta-glucosidase: FK178_13190, bglX.
